Biotin biosynthesis in Caldimonas brevitalea

Class: Cofactor biosynthesis. Proteins placed by automatic annotation (unreviewed entries).

Sub-pathway: 7,8-diaminononanoate from 8-amino-7-oxononanoate (SAM route)
Step 1 of 1: adenosylmethionine--8-amino-7-oxononanoate transaminase (EC 2.6.1.62). Genes: bioA (AAW51_4628, A0A0G3BPH0)
  (8S)-8-amino-7-oxononanoate + S-adenosyl-L-methionine = S-adenosyl-4-methylsulfanyl-2-oxobutanoate + (7R,8S)-7,8-diammoniononanoate [RHEA:16861]

Sub-pathway: biotin from 7,8-diaminononanoate
Step 1 of 2: dethiobiotin synthase (EC 6.3.3.3). Genes: bioD (AAW51_4626, A0A0G3BPI5)
  (7R,8S)-7,8-diammoniononanoate + CO2 + ATP = (4R,5S)-dethiobiotin + ADP + phosphate + 3 H(+) [RHEA:15805]
Step 2 of 2: biotin synthase (EC 2.8.1.6). Genes: bioB (AAW51_2866, A0A0G3BJK1)
  (4R,5S)-dethiobiotin + (sulfur carrier)-SH + 2 reduced [2Fe-2S]-[ferredoxin] + 2 S-adenosyl-L-methionine = (sulfur carrier)-H + biotin + 2 5'-deoxyadenosine + 2 L-methionine + 2 oxidized [2Fe-2S]-[ferredoxin] [RHEA:22060]

Not placed at a step:
Member: 8-amino-7-oxononanoate synthase (EC 2.3.1.47). Genes: bioF (AAW51_4627, A0A0G3BTJ8)
  6-carboxyhexanoyl-[ACP] + L-alanine + H(+) = (8S)-8-amino-7-oxononanoate + holo-[ACP] + CO2 [RHEA:42288]
